Organism: Helianthus annuus
Source: MapMan bin assignment (PLAZA 5.0)

Genes assigned to this bin (4):
HanXRQChr03g0073931, HanXRQChr07g0189431, HanXRQChr07g0189451, HanXRQChr07g0189491

MapMan bin: Coenzyme metabolism > NAD/NADP biosynthesis > Preiss-Handler salvage pathway > nicotinamidase (NIC)
Identifier: 7.9.2.1
Parent bin: Coenzyme metabolism > NAD/NADP biosynthesis > Preiss-Handler salvage pathway
